A KEGG organism pathway
Organism: Corynebacterium kalinowskii (Prokaryotes > Bacteria > Actinomycetota > Corynebacterium)
The steps and any description are KEGG's general ones. This genome's genes are matched to them by orthology.

## Reaction sequence 1
1. D-Glyceraldehyde 3-phosphate + Pyruvate <=> 1-Deoxy-D-xylulose 5-phosphate. Pyruvate + D-Glyceraldehyde 3-phosphate <=> 1-Deoxy-D-xylulose 5-phosphate + CO2 (R05636, EC 2.2.1.7). Catalysed by 1-deoxy-D-xylulose-5-phosphate synthase: dxs (CKALI_06575).
2. 1-Deoxy-D-xylulose 5-phosphate => 2-C-Methyl-D-erythritol 4-phosphate. 2-C-Methyl-D-erythritol 4-phosphate + NADP+ <=> 1-Deoxy-D-xylulose 5-phosphate + NADPH + H+ (R05688, EC 1.1.1.267). Catalysed by 1-deoxy-D-xylulose-5-phosphate reductoisomerase: dxr (CKALI_07095).
3. 2-C-Methyl-D-erythritol 4-phosphate => 4-(Cytidine 5'-diphospho)-2-C-methyl-D-erythritol. 2-C-Methyl-D-erythritol 4-phosphate + CTP <=> 4-(Cytidine 5'-diphospho)-2-C-methyl-D-erythritol + Diphosphate (R05633, EC 2.7.7.60). Catalysed by 2-C-methyl-D-erythritol 4-phosphate cytidylyltransferase: ispD (CKALI_01910).
4. 4-(Cytidine 5'-diphospho)-2-C-methyl-D-erythritol => 2-Phospho-4-(cytidine 5'-diphospho)-2-C-methyl-D-erythritol. 4-(Cytidine 5'-diphospho)-2-C-methyl-D-erythritol + ATP <=> 2-Phospho-4-(cytidine 5'-diphospho)-2-C-methyl-D-erythritol + ADP (R05634, EC 2.7.1.148). Catalysed by 4-diphosphocytidyl-2-C-methyl-D-erythritol kinase: ispE (CKALI_08265).
5. 2-Phospho-4-(cytidine 5'-diphospho)-2-C-methyl-D-erythritol => 2-C-Methyl-D-erythritol 2,4-cyclodiphosphate. 2-Phospho-4-(cytidine 5'-diphospho)-2-C-methyl-D-erythritol <=> 2-C-Methyl-D-erythritol 2,4-cyclodiphosphate + CMP (R05637, EC 4.6.1.12). Catalysed by 2-C-methyl-D-erythritol 2,4-cyclodiphosphate synthase: ispF (CKALI_01915).
6. 2-C-Methyl-D-erythritol 2,4-cyclodiphosphate => 1-Hydroxy-2-methyl-2-butenyl 4-diphosphate. 2-C-Methyl-D-erythritol 2,4-cyclodiphosphate + 2 Reduced ferredoxin <=> 1-Hydroxy-2-methyl-2-butenyl 4-diphosphate + H2O + 2 Oxidized ferredoxin (R08689, EC 1.17.7.1). Catalysed by (E)-4-hydroxy-3-methylbut-2-enyl-diphosphate synthase: ispG (CKALI_07085). Alternatively: 1-Hydroxy-2-methyl-2-butenyl 4-diphosphate + H2O + Oxidized flavodoxin <=> 2-C-Methyl-D-erythritol 2,4-cyclodiphosphate + Reduced flavodoxin (R10859, EC 1.17.7.3). Catalysed by (E)-4-hydroxy-3-methylbut-2-enyl-diphosphate synthase: ispG.
7. 1-Hydroxy-2-methyl-2-butenyl 4-diphosphate => Isopentenyl diphosphate. 1-Hydroxy-2-methyl-2-butenyl 4-diphosphate + 2 Reduced ferredoxin + 2 H+ <=> Isopentenyl diphosphate + 2 Oxidized ferredoxin + H2O (R05884, EC 1.17.7.4). Catalysed by 4-hydroxy-3-methylbut-2-en-1-yl diphosphate reductase: ispH (CKALI_07870).
8. Isopentenyl diphosphate <=> Dimethylallyl diphosphate (R01123, EC 5.3.3.2). Catalysed by isopentenyl-diphosphate Delta-isomerase: idi (CKALI_03500).

## Reaction sequence 2
1. Dimethylallyl diphosphate + Isopentenyl diphosphate => Geranyl diphosphate. Dimethylallyl diphosphate + Isopentenyl diphosphate <=> Diphosphate + Geranyl diphosphate (R01658, EC 2.5.1.1). Catalysed by geranylgeranyl diphosphate synthase, type I: CKALI_04135.
2. Geranyl diphosphate + Isopentenyl diphosphate => trans,trans-Farnesyl diphosphate. Geranyl diphosphate + Isopentenyl diphosphate <=> Diphosphate + trans,trans-Farnesyl diphosphate (R02003, EC 2.5.1.10). Catalysed by geranylgeranyl diphosphate synthase, type I: CKALI_04135.
3. trans,trans-Farnesyl diphosphate + Isopentenyl diphosphate => Geranylgeranyl diphosphate. trans,trans-Farnesyl diphosphate + Isopentenyl diphosphate <=> Diphosphate + Geranylgeranyl diphosphate (R02061, EC 2.5.1.29). Catalysed by geranylgeranyl diphosphate synthase, type I: CKALI_04135.

## Further reactions
  Acetyl-CoA <=> Acetoacetyl-CoA. 2 Acetyl-CoA <=> CoA + Acetoacetyl-CoA (R00238, EC 2.3.1.9). Catalysed by acetyl-CoA C-acetyltransferase: CKALI_01220.
  Geranyl diphosphate + Isopentenyl diphosphate => 2-cis,6-trans-Farnesyl diphosphate. Geranyl diphosphate + Isopentenyl diphosphate <=> 2-cis,6-trans-Farnesyl diphosphate + Diphosphate (R08528, EC 2.5.1.68). Catalysed by short-chain Z-isoprenyl diphosphate synthase: CKALI_07985.
  1-Hydroxy-2-methyl-2-butenyl 4-diphosphate => Dimethylallyl diphosphate. Dimethylallyl diphosphate + 2 Oxidized ferredoxin + H2O <=> 1-Hydroxy-2-methyl-2-butenyl 4-diphosphate + 2 Reduced ferredoxin + 2 H+ (R08210, EC 1.17.7.4). Catalysed by 4-hydroxy-3-methylbut-2-en-1-yl diphosphate reductase: ispH.
  trans,trans-Farnesyl diphosphate => di-trans,poly-cis-Undecaprenyl diphosphate. trans,trans-Farnesyl diphosphate + 8 Isopentenyl diphosphate <=> di-trans,poly-cis-Undecaprenyl diphosphate + 8 Diphosphate (R06447, EC 2.5.1.31). Catalysed by undecaprenyl diphosphate synthase: uppS (CKALI_03600).

The pathway described above: Terpenoid backbone biosynthesis - Corynebacterium kalinowskii
KEGG pathway ckw00900
Class: Metabolism > Metabolism of terpenoids and polyketides

## Modules complete in this genome
  C10-C20 isoprenoid biosynthesis, bacteria (M00364)
  C10-C20 isoprenoid biosynthesis, archaea (M00365)
  C5 isoprenoid biosynthesis, non-mevalonate pathway (M00096)
